EMBL GEMs Streptomyces viridochromogenes DSM 40736: Citric Acid Cycle
Organism: Streptomyces viridochromogenes DSM 40736
13 reactions and 20 genes.
The model file names no subsystems; reactions are grouped by the subsystem or pathway that their identifiers have in BiGG, VMH, KEGG or MetaCyc, so a group may be only a fragment of its pathway.

- CoA + S Succinyldihydrolipoamide → Succinyl-CoA + Dihydrolipoamide in the cytosol. Oxoglutarate dehydrogenase (dihydrolipoamide S-succinyltransferase) (EC 2.3.1.61), encoded by WP_003989719.1.
- ATP + CoA + Succinate ⇌ ADP + Phosphate + Succinyl-CoA in the cytosol. Succinyl-CoA synthetase (ADP-forming) (EC 6.2.1.5), encoded by WP_003992458.1 and WP_003992459.1.
- Fumarate + Menaquinol 8 → Menaquinone 8 + Succinate in the cytosol. Fumarate reductase, encoded by (WP_003992511.1 and WP_003992512.1 and WP_003992513.1 and WP_003992514.1) or (WP_003992512.1 and WP_003992513.1 and WP_003992514.1 and WP_003992718.1) or (WP_003992512.1 and WP_003992513.1 and WP_003992514.1 and WP_003992719.1).
- 2-Demethylmenaquinol 8 + Fumarate → 2-Demethylmenaquinone 8 + Succinate in the cytosol. Fumarate reductase (EC 1.3.99.1), encoded by (WP_003992511.1 and WP_003992512.1 and WP_003992513.1 and WP_003992514.1) or (WP_003992512.1 and WP_003992513.1 and WP_003992514.1 and WP_003992718.1) or (WP_003992512.1 and WP_003992513.1 and WP_003992514.1 and WP_003992719.1).
- Fumarate + H2O ⇌ L-Malate in the cytosol. Fumarase (EC 4.2.1.2), encoded by WP_003992692.1 or WP_039933594.1.
- L-Malate + NAD+ ⇌ H+ + NADH + Oxaloacetate in the cytosol. Malate dehydrogenase (EC 1.1.1.37), encoded by WP_003992473.1 or WP_039933998.1.
- Acetyl-CoA + H2O + Oxaloacetate → Citrate + CoA + H+ in the cytosol. Citrate synthase (EC 2.3.3.3), encoded by WP_003988628.1 or WP_003990377.1 or WP_039932924.1.
- Citrate ⇌ Isocitrate in the cytosol. Aconitase (EC 4.2.1.3), encoded by WP_003988640.1 or WP_003993696.1.
- Cis-Aconitate + H2O ⇌ Isocitrate in the cytosol. Aconitase (half-reaction B, Isocitrate hydro-lyase) (EC 4.2.1.3), encoded by WP_003988640.1.
- Isocitrate + NADP+ ⇌ 2-Oxoglutarate + CO2 + NADPH in the cytosol. Isocitrate dehydrogenase (NADP) (EC 1.1.1.42), encoded by WP_003994476.1.
- 2-Oxoglutarate + H+ → CO2 + Succinic semialdehyde in the cytosol. 2 oxoglutarate decarboxylase (EC 4.1.1.71), encoded by WP_003992911.1.
- Citrate ⇌ Cis-Aconitate + H2O in the cytosol. Aconitase (half-reaction A, Citrate hydro-lyase) (EC 4.2.1.3), encoded by WP_003988640.1.
- FADH2 + Fumarate → FAD + Succinate in the cytosol. Succinate dehydrogenase (EC 1.3.5.1), encoded by (WP_003992511.1 and WP_003992512.1 and WP_003992513.1 and WP_003992514.1) or (WP_003992512.1 and WP_003992513.1 and WP_003992514.1 and WP_003992718.1) or (WP_003992512.1 and WP_003992513.1 and WP_003992514.1 and WP_003992719.1).